Propanoate metabolism in Raoultella ornithinolytica 2 156 04 S1 C1
Subsystem of AGORA2 Raoultella ornithinolytica 2 156 04 S1 C1, a genome-scale metabolic model of Raoultella ornithinolytica 2 156 04 S1 C1, version 2.01. It holds 5 reactions and 13 genes.

1. Acetoacetyl Coenzyme A:Acetate Coa-Transferase, EC 6.2.1.16
   Acetoacetate + ATP + CoA → Acetoacetyl-CoA + AMP + Diphosphate  (cytosol)
   Genes: (AB00_RS17830 or AB00_RS22440) and unknown gene

2. 2-Oxobutanoate formate lyase, EC 2.3.1.54
   2-Oxobutanoate + CoA → Formate + Propanoyl-CoA  (cytosol)
   Genes: (AB00_RS24595 or AB00_RS12355 or AB00_RS08565 or AB00_RS17405 or AB00_RS19195 or AB00_RS17535) or AB00_RS17535

3. Phosphate acetyltransferase, EC 2.3.1.8
   phosphate + Propanoyl-CoA → CoA + Propanoyl phosphate  (cytosol)
   Genes: AB00_RS09670

4. Propionate kinase, EC 2.7.2.1
   ADP + Propanoyl phosphate ⇌ ATP + Propionate  (cytosol)
   Genes: (AB00_RS17375 or AB00_RS09675 or AB00_RS17540) or AB00_RS17540

5. Acetate Coenzyme A Ligase (ADP-Forming), EC 6.2.1.13
   ATP + CoA + Propionate → ADP + phosphate + Propanoyl-CoA  (cytosol)
   Genes: AB00_RS01100 and unknown gene